Organism: Kosakonia oryziphila. Proteins placed by automatic annotation (unreviewed entries).

Other members. Genes: efp (GA0061070_102560, A0A1C4EPQ5)

Pathway: polypeptide chain elongation (protein biosynthesis) in Kosakonia oryziphila.
